Gut microbiome atlas model msp_1902: Nitrotoluene degradation
Organism: unclassified Negativibacillus (metagenomic species pangenome msp_1902)
3 reactions.
The model file names no subsystems; reactions are grouped by the subsystem or pathway that their identifiers have in BiGG, VMH, KEGG or MetaCyc, so a group may be only a fragment of its pathway.

- 2 NADPH + 2 H+ + Trinitrotoluene -> H2O + 2 NADP + 4-Hydroxylamino-2,6-dinitrotoluene in the cytosol. rxn07804 (EC 1.-.-.-), no gene assigned.
- 2 NADH + 2 H+ + Trinitrotoluene -> H2O + 2 NAD + 4-Hydroxylamino-2,6-dinitrotoluene in the cytosol. rxn07807 (EC 1.-.-.-), no gene assigned.
- 2 NADH + 2 H+ + Trinitrotoluene <-> H2O + 2 NAD + 2-Hydroxylamino-4,6-dinitrotoluene in the cytosol. rxn07832 (EC 1.-.-.-), no gene assigned.